Reactions with no subsystem in Eisenbergiella tayi NML110678
Subsystem of AGORA2 Eisenbergiella tayi NML110678, a genome-scale metabolic model of Eisenbergiella tayi NML110678, version 2.01. It holds 5 reactions and 13 genes.

1. ATP synthase (four protons for one ATP) (ATPS4), EC 3.6.3.14
   ADP [cytosol] + 4 H+ [extracellular space] + phosphate [cytosol] -> ATP [cytosol] + H2O [cytosol] + 3 H+ [cytosol]
   Genes: BEI60_RS23685 and BEI60_RS23700 and BEI60_RS23695 and unknown gene and (BEI60_RS23680 or BEI60_RS07980) and unknown gene and BEI60_RS23690 and BEI60_RS23655 and unknown gene
   MetaNetX MNXR81785

2. cytochrome oxidase bd (ubiquinol-8: 2 protons) (CYTBD), EC 1.10.3.14
   2 H+ [cytosol] + 0.5 O2 [cytosol] + Ubiquinol-8 [cytosol] -> H2O [cytosol] + 2 H+ [extracellular space] + Ubiquinone-8 [cytosol]
   Genes: unknown genes and (BEI60_RS02960 or BEI60_RS06730) and BEI60_RS06735
   MetaNetX MNXR55178

3. hydrogenase (ubiquinone-8: 2 protons) (HYD1), EC 1.12.99.6
   Hydrogen [cytosol] + 2 H+ [cytosol] + Ubiquinone-8 [cytosol] -> 2 H+ [extracellular space] + Ubiquinol-8 [cytosol]
   Genes: unknown genes and BEI60_RS22325
   MetaNetX MNXR69266

4. NADH dehydrogenase (ubiquinone-8 & 3.5 protons) (NADH6), EC 1.6.5.3
   4.5 H+ [cytosol] + NADH [cytosol] + Ubiquinone-8 [cytosol] -> 3.5 H+ [extracellular space] + NAD+ [cytosol] + Ubiquinol-8 [cytosol]
   Genes: unknown genes and (BEI60_RS22320 or BEI60_RS22315) and unknown genes
   MetaNetX MNXR83431

5. bio1
   0.0079397 10-Formyltetrahydrofolate + 0.0079397 2-Demethylmenaquinone 8 + 0.0079397 5-Methyltetrahydrofolate + 0.0079397 acyl carrier protein + 0.0018061 Peptidoglycan polymer (n subunits) + 0.0079397 Adenosylcobalamin + 0.0018061 Anteisoheptadecanoyllipoteichoic acid (n=24), linked, unsubstituted + 0.0018061 Anteisoheptadecanoyllipoteichoic acid (n=24), linked, N-acetyl-D-glucosamine + 0.0018061 Anteisoheptadecanoyllipoteichoic acid (n=24), linked, D-alanine substituted + 0.0018061 Anteisoheptadecanoyllipoteichoic acid (n=24), linked, glucose substituted + 0.26756 L-alanine + 0.0079397 S-Adenosyl-L-methionine + 0.1934 L-arginine + 0.14833 L-asparagine + 0.14833 L-aspartate + 41.2914 ATP + 0.0079397 calcium(2+) + 0.0079397 Chloride + 0.0085871 cardiolipin (tetraoctadecanoyl, n-C18:0) + 0.0085871 cardiolipin (14-methyl-hexadecanoyl, anteiso-C17) + 0.0085871 cardiolipin (15-methyl-hexadecanoyl, iso-C17) + 0.0079397 CoA + 0.0079397 Co2+ + 0.026124 CTP + 0.0079397 Cu2+ + 0.056954 L-cysteine + 0.014378 dATP + 0.012497 dCTP + 0.012497 dGTP + DNA replication + 0.014378 dTTP + 0.0079397 FAD + 0.0079397 Fe2+ + 0.0079397 Fe3+ + 0.261 L-glutamine + 0.261 L-glutamate + 0.40933 Glycine + 0.0018061 glycerol teichoic acid (n=45), linked, unsubstituted + 0.0018061 glycerol teichoic acid (n=45), linked, D-ala substituted + 0.0018061 glycerol teichoic acid (n=45), linked, glucose substituted + 0.0079397 Reduced glutathione + 0.042403 GTP + 41.257 H+ + 0.081948 L-histidine + 0.0018061 Isoheptadecanoyllipoteichoic acid (n=24), linked, unsubstituted + 0.0018061 Isoheptadecanoyllipoteichoic acid (n=24), linked, N-acetyl-D-glucosamine + 0.0018061 Isoheptadecanoyllipoteichoic acid (n=24), linked, D-alanine substituted + 0.0018061 Isoheptadecanoyllipoteichoic acid (n=24), linked, glucose substituted + 0.27043 L-isoleucine + 0.0079397 potassium + 0.34746 L-leucine + 0.3237 L-lysine + 0.1135 L-methionine + 0.0079397 magnesium + 0.0079397 Mn2+ + 0.0079397 Menaquinone 8 + 0.0079397 NAD+ + 0.0079397 NADP+ + 0.0085871 phosphatidylethanolamine (dioctadecanoyl, n-C18:0) + 0.0085871 Phosphatidylethanolamine (14-methyl-hexadecanoyl, anteiso-C17) + 0.0085871 Phosphatidylethanolamine (15-methyl-hexadecanoyl, iso-C17) + 0.0085871 Phosphatidylglycerol (dioctadecanoyl, n-C18:0) + 0.0085871 Phosphatidylglycerol (14-methyl-hexadecanoyl, anteiso-C17) + 0.0085871 Phosphatidylglycerol (15-methyl-hexadecanoyl, iso-C17) + 0.17619 L-phenylalanine + 0.0079397 Protoheme + 0.16103 L-proline + Protein biosynthesis + 0.0079397 Putrescine + 0.0079397 Pyridoxal 5-phosphate + 0.0079397 Ubiquinone-8 + 0.0079397 Riboflavin + RNA transcription + 0.21675 L-serine + 0.0079397 Siroheme + 0.0079397 sulfate + 0.0079397 Spermidine + 0.0018061 Stearoyllipoteichoic acid (n=24), linked, unsubstituted + 0.0018061 Stearoyllipoteichoic acid (n=24), linked, N-acetyl-D-glucosamine + 0.0018061 Stearoyllipoteichoic acid (n=24), linked, D-alanine substituted + 0.0018061 Stearoyllipoteichoic acid (n=24), linked, glucose substituted + 0.0018061 minor teichoic acid (acetylgalactosamine glucose phosphate, n=30) + 0.001806 teichuronic acid (GlcA + GalNac, 45 repeating unit) + 0.0079397 5,6,7,8-Tetrahydrofolate + 0.0079397 Thiamine diphosphate + 0.18684 L-threonine + 0.054496 L-tryptophan + 0.11104 L-tyrosine + 0.0018061 Undecaprenyl diphosphate + 0.001806 UDP-D-glucuronate + 0.028225 UTP + 0.30772 L-valine + 0.0079397 Zinc -> 0.0072242 Peptidoglycan polymer (n-1 subunits) + 41.257 ADP + 0.0079397 apoprotein + Produced biomass + 0.0079397 Cobinamide + 0.0079397 5,6-Dimethylbenzimidazole + 45.354 H2O + 41.2491 phosphate + 0.1849 Diphosphate  (cytosol)

Genes: BEI60_RS23685, BEI60_RS23700, BEI60_RS23695, BEI60_RS23680, BEI60_RS07980, BEI60_RS23690, BEI60_RS23655, BEI60_RS02960, BEI60_RS06730, BEI60_RS06735, BEI60_RS22325, BEI60_RS22320, BEI60_RS22315